One subsystem of EMBL GEMs Actinomyces radicidentis CCUG 36733, a genome-scale metabolic model of Actinomyces radicidentis CCUG 36733: 87 reactions and 71 genes.
The model file names no subsystems; reactions are grouped by the subsystem or pathway that their identifiers have in BiGG, VMH, KEGG or MetaCyc, so a group may be only a fragment of its pathway.

1. 4-amino-4-deoxychorismate synthase, EC 2.6.1.85
   Chorismate + L-Glutamine → 4-amino-4-deoxychorismate + L-Glutamate  (cytosol)

2. 4-aminobenzoate synthase, EC 4.1.3.38
   4-amino-4-deoxychorismate → 4-Aminobenzoate + H+ + Pyruvate  (cytosol)
   Genes: WP_067943736.1

3. Dihydrofolate synthase, EC 6.3.2.17
   ATP + Dihydropteroate + L-Glutamate → ADP + 7,8-Dihydrofolate + H+ + Phosphate  (cytosol)
   Genes: WP_067942511.1

4. Dihydrofolate reductase, EC 1.5.1.3
   7,8-Dihydrofolate + H+ + Nicotinamide adenine dinucleotide phosphate - reduced ⇌ Nicotinamide adenine dinucleotide phosphate + 5,6,7,8-Tetrahydrofolate  (cytosol)
   Genes: WP_067943814.1

5. Glutamyl-tRNA synthetase, EC 6.1.1.24
   ATP + L-Glutamate + TRNA (Glu) → AMP + L-Glutamyl-tRNA(Glu) + Diphosphate  (cytosol)

6. Glutamyl-tRNA reductase, EC 1.2.1.70
   L-Glutamyl-tRNA(Glu) + H+ + Nicotinamide adenine dinucleotide phosphate - reduced → L-Glutamate 1-semialdehyde + Nicotinamide adenine dinucleotide phosphate + TRNA (Glu)  (cytosol)
   Genes: WP_084355381.1

7. Glutamate-1-semialdehyde aminotransferase, EC 5.4.3.8
   L-Glutamate 1-semialdehyde ⇌ 5-Amino-4-oxopentanoate  (cytosol)
   Genes: WP_067941477.1

8. Porphobilinogen synthase, EC 4.2.1.24
   2 5-Amino-4-oxopentanoate → H+ + 2 H2O + Porphobilinogen  (cytosol)
   Genes: WP_067941479.1

9. Hydroxymethylbilane synthase, EC 4.3.1.8
   H2O + 4 Porphobilinogen → Hydroxymethylbilane + 4 Ammonium  (cytosol)
   Genes: WP_084355378.1

10. Uroporphyrinogen-III synthase, EC 4.2.1.75
   Hydroxymethylbilane → H2O + Uroporphyrinogen III  (cytosol)

11. Uroporphyrinogen methyltransferase, EC 2.1.1.107
   2 S-Adenosyl-L-methionine + Uroporphyrinogen III → 2 S-Adenosyl-L-homocysteine + Dihydrosirohydrochlorin + H+  (cytosol)
   Genes: WP_084355469.1

12. Sirohydrochlorin dehydrogenase (NAD), EC 1.3.1.76
   Dihydrosirohydrochlorin + Nicotinamide adenine dinucleotide → H+ + Nicotinamide adenine dinucleotide - reduced + Sirohydrochlorin  (cytosol)
   Genes: WP_084355469.1

13. Sirohydrochlorin ferrochelatase, EC 4.99.1.4
   Fe2+ + Sirohydrochlorin → 3 H+ + Siroheme  (cytosol)
   Genes: WP_084355469.1

14. SHCHD3
   Dihydrosirohydrochlorin + Nicotinamide adenine dinucleotide → H+ + Nicotinamide adenine dinucleotide - reduced + Sirohydrochlorin 2  (cytosol)
   Genes: WP_084355469.1

15. Uroporphyrinogen decarboxylase (uroporphyrinogen III), EC 4.1.1.37
   4 H+ + Uroporphyrinogen III → 4 CO2 + Coproporphyrinogen III  (cytosol)
   Genes: WP_084355380.1

16. Coproporphyrinogen oxidase (O2 required), EC 1.3.3.3
   Coproporphyrinogen III + 2 H+ + O2 → 2 CO2 + 2 H2O + Protoporphyrinogen IX  (cytosol)
   Genes: WP_067944413.1

17. Protoporphyrinogen oxidase (aerobic), EC 1.3.3.4
   1.5 O2 + Protoporphyrinogen IX → 3 H2O + Protoporphyrin  (cytosol)
   Genes: WP_067942795.1 or WP_084355379.1

18. Ferrochelatase, EC 4.99.1.1
   Fe2+ + Protoporphyrin → 2 H+ + Protoheme  (cytosol)
   Genes: WP_067941483.1

19. Protoporphyrinogen oxidase (anaerobic), EC 1.3.3.4
   3 Fumarate + Protoporphyrinogen IX → Protoporphyrin + 3 Succinate  (cytosol)
   Genes: WP_067942795.1

20. Aspartate 1-decarboxylase, EC 4.1.1.15
   L-Aspartate + H+ → Beta-Alanine + CO2  (cytosol)
   Genes: WP_067941912.1

21. Pantothenate synthase, EC 6.3.2.1
   Beta-Alanine + ATP + (R)-Pantoate → AMP + H+ + (R)-Pantothenate + Diphosphate  (cytosol)
   Genes: WP_067941910.1 or WP_067943175.1

22. Pantothenate kinase, EC 2.7.1.33
   ATP + (R)-Pantothenate → D-4'-Phosphopantothenate + ADP + H+  (cytosol)
   Genes: WP_084355675.1

23. Phosphopantothenate-cysteine ligase, EC 6.3.2.5
   D-4'-Phosphopantothenate + CTP + L-Cysteine → N-((R)-4-Phosphopantothenoyl)-L-cysteine + CMP + H+ + Diphosphate  (cytosol)
   Genes: WP_067943067.1

24. Phosphopantothenoylcysteine decarboxylase, EC 4.1.1.36
   N-((R)-4-Phosphopantothenoyl)-L-cysteine + H+ → CO2 + Pantetheine 4'-phosphate  (cytosol)
   Genes: WP_067943067.1

25. Pantetheine-phosphate adenylyltransferase, EC 2.7.7.3
   ATP + H+ + Pantetheine 4'-phosphate → Dephospho-CoA + Diphosphate  (cytosol)
   Genes: WP_067943676.1

26. Dephospho-CoA kinase, EC 2.7.1.24
   ATP + Dephospho-CoA → ADP + Coenzyme A + H+  (cytosol)
   Genes: WP_084355535.1

27. L-aspartate oxidase, EC 1.5.99
   L-Aspartate + Fumarate → H+ + Iminoaspartate + Succinate  (cytosol)
   Genes: WP_067944226.1

28. Quinolinate synthase, EC 2.5.1.72
   Dihydroxyacetone phosphate + Iminoaspartate → 2 H2O + Phosphate + Quinolinate  (cytosol)
   Genes: WP_084355455.1

29. Nicotinate-nucleotide diphosphorylase (carboxylating), EC 2.4.2.19
   2 H+ + 5-Phospho-alpha-D-ribose 1-diphosphate + Quinolinate → CO2 + Nicotinate D-ribonucleotide + Diphosphate  (cytosol)
   Genes: WP_084355454.1

30. Cyclic pyranopterin monophosphate synthase, EC 4.1.99.18
   GTP + H2O → Cyclic pyranopterin monophosphate + Diphosphate  (cytosol)
   Genes: WP_067939395.1 and WP_084355257.1

31. Molybdopterin synthase
   Cyclic pyranopterin monophosphate + Cu2+ + 2 MoaD Protein with thiocarboxylate → 5 H+ + 2 MoaD Protein with carboxylate + Molybdopterin  (cytosol)

32. Molybdopterin synthase sulfurylase
   ATP + H+ + MoaD Protein with carboxylate → MoaD Protein with bound AMP + Diphosphate  (cytosol)

33. MoaD sulfuration (nadh, assumed)
   IscS with bound sulfur + MoaD Protein with bound AMP + Nicotinamide adenine dinucleotide - reduced → AMP + IscS sulfur acceptor protein + MoaD Protein with thiocarboxylate + Nicotinamide adenine dinucleotide  (cytosol)

34. ISC Cysteine desulfuration
   L-Cysteine + IscS sulfur acceptor protein → L-Alanine + IscS with bound sulfur  (cytosol)
   Genes: WP_067939140.1

35. Molybdopterin adenylyltransferase, EC 2.7.7.75
   ATP + H+ + Molybdopterin → Adenylated molybdopterin + Diphosphate  (cytosol)
   Genes: WP_084355259.1

36. Bis-molybdenum cofactor synthase
   Molybdenum cofactor + Adenylated molybdopterin → AMP + Bis-molybdenum cofactor + Cu2+  (cytosol)
   Genes: WP_067940780.1 or WP_084355258.1

37. Bis-molybdopterin guanine dinucleotide synthase (single GDP)
   Bis-molybdenum cofactor + GTP + H+ → Bis-molybdopterin mono-guanine dinucleotide + Diphosphate  (cytosol)

38. Bis-molybdopterin guanine dinucleotide synthase
   Bis-molybdopterin mono-guanine dinucleotide + GTP + H+ → Bis-molybdopterin guanine dinucleotide + Diphosphate  (cytosol)

39. Molybdenum cofactor synthase
   2 H+ + Molybdate + Adenylated molybdopterin → AMP + Cu2+ + H2O + Molybdenum cofactor  (cytosol)
   Genes: WP_067940780.1 or WP_084355258.1

40. 3,4-Dihydroxy-2-butanone-4-phosphate synthase, EC 4.1.99.12
   D-Ribulose 5-phosphate → 3,4-dihydroxy-2-butanone 4-phosphate + Formate + H+  (cytosol)
   Genes: WP_084355717.1

41. Riboflavin synthase, EC 2.5.1.78
   4-(1-D-Ribitylamino)-5-aminouracil + 3,4-dihydroxy-2-butanone 4-phosphate → 6,7-Dimethyl-8-(1-D-ribityl)lumazine + 2 H2O + Phosphate  (cytosol)
   Genes: WP_067943534.1 and WP_067943536.1

42. Riboflavin synthase, EC 2.5.1.9
   2 6,7-Dimethyl-8-(1-D-ribityl)lumazine → 4-(1-D-Ribitylamino)-5-aminouracil + Riboflavin  (cytosol)
   Genes: WP_067943534.1 and WP_067943536.1

43. Riboflavin kinase, EC 2.7.1.26
   ATP + Riboflavin → ADP + FMN + H+  (cytosol)
   Genes: WP_067942619.1 or WP_084355448.1

44. FMN adenylyltransferase, EC 2.7.7.2
   ATP + FMN + H+ → Flavin adenine dinucleotide oxidized + Diphosphate  (cytosol)
   Genes: WP_067942619.1

45. FMN reductase, EC 1.5.1.42
   FMN + H+ + Nicotinamide adenine dinucleotide - reduced → Reduced FMN + Nicotinamide adenine dinucleotide  (cytosol)
   Genes: WP_067940456.1 or WP_067940663.1 or WP_084355343.1

46. FAD reductase, EC 1.5.1.45
   Flavin adenine dinucleotide oxidized + H+ + Nicotinamide adenine dinucleotide - reduced → Flavin adenine dinucleotide reduced + Nicotinamide adenine dinucleotide  (cytosol)
   Genes: WP_067943368.1

47. Glutathione oxidoreductase, EC 1.8.1.7
   Oxidized glutathione + H+ + Nicotinamide adenine dinucleotide phosphate - reduced ⇌ 2 Reduced glutathione + Nicotinamide adenine dinucleotide phosphate  (cytosol)
   Genes: WP_067943332.1

48. GTP cyclohydrolase I, EC 3.5.4.16
   GTP + H2O → 2-Amino-4-hydroxy-6-(erythro-1,2,3-trihydroxypropyl)dihydropteridine triphosphate + Formate + H+  (cytosol)
   Genes: WP_084355425.1

49. Dihydroneopterin triphosphate pyrophosphatase, EC 3.6.1.67
   2-Amino-4-hydroxy-6-(erythro-1,2,3-trihydroxypropyl)dihydropteridine triphosphate + H2O → Dihydroneopterin monophosphate + H+ + Diphosphate  (cytosol)
   Genes: WP_067940532.1 or WP_067942380.1

50. Dihydroneopterin monophosphate dephosphorylase, EC 3.6.1.-
   Dihydroneopterin monophosphate + H2O → Dihydroneopterin + Phosphate  (cytosol)
   Genes: WP_067940532.1 or WP_067941389.1 or WP_067942380.1

51. GTP cyclohydrolase II (25drapp), EC 3.5.4.25
   GTP + 3 H2O → 2,5-Diamino-6-(ribosylamino)-4-(3H)-pyrimidinone 5'-phosphate + Formate + 2 H+ + Diphosphate  (cytosol)
   Genes: WP_084355717.1

52. Diaminohydroxyphosphoribosylaminopryrimidine deaminase (25drapp), EC 3.5.4.26
   2,5-Diamino-6-(ribosylamino)-4-(3H)-pyrimidinone 5'-phosphate + H+ + H2O → 5-Amino-6-(5'-phosphoribosylamino)uracil + Ammonium  (cytosol)
   Genes: WP_084355716.1

53. 5-amino-6-(5-phosphoribosylamino)uracil reductase, EC 1.1.1.193
   5-Amino-6-(5'-phosphoribosylamino)uracil + H+ + Nicotinamide adenine dinucleotide phosphate - reduced → 5-Amino-6-(5'-phosphoribitylamino)uracil + Nicotinamide adenine dinucleotide phosphate  (cytosol)

54. Pyrimidine phosphatase, EC 3.1.3.-
   5-Amino-6-(5'-phosphoribitylamino)uracil + H2O → 4-(1-D-Ribitylamino)-5-aminouracil + Phosphate  (cytosol)

55. GTP diphosphokinase, EC 2.7.6.5
   ATP + GTP → AMP + Guanosine 3'-diphosphate 5'-triphosphate + H+  (cytosol)
   Genes: WP_067942987.1

56. Guanosine-5'-triphosphate,3'-diphosphate diphosphatase, EC 3.6.1.40
   Guanosine 3'-diphosphate 5'-triphosphate + H2O → H+ + Phosphate + Guanosine 3',5'-bis(diphosphate)  (cytosol)
   Genes: WP_067940689.1

57. Guanosine-3',5'-bis(diphosphate) 3'-diphosphatase, EC 3.1.7.2
   H2O + Guanosine 3',5'-bis(diphosphate) → GDP + Diphosphate  (cytosol)

58. Hydroxyethylthiazole kinase, EC 2.7.1.50
   4-Methyl-5-(2-hydroxyethyl)-thiazole + ATP → 4-Methyl-5-(2-phosphoethyl)-thiazole + ADP + H+  (cytosol)
   Genes: WP_067943368.1

59. Thiamine-phosphate diphosphorylase, EC 2.5.1.3
   2-Methyl-4-amino-5-hydroxymethylpyrimidine diphosphate + 4-Methyl-5-(2-phosphoethyl)-thiazole + H+ → Diphosphate + Thiamin monophosphate  (cytosol)
   Genes: WP_067943367.1

60. Thiamine-phosphate kinase, EC 2.7.4.16
   ATP + Thiamin monophosphate → ADP + Thiamine diphosphate  (cytosol)
   Genes: WP_084355573.1

61. 2-oxoglutarate decarboxylase, EC 4.1.1.71
   2-Oxoglutarate + H+ + Thiamine diphosphate → CO2 + Succinate semialdehyde-thiamin diphosphate anion  (cytosol)
   Genes: WP_084355598.1

62. 2-succinyl-6-hydroxy-2,4-cyclohexadiene 1-carboxylate synthase
   Isochorismate + Succinate semialdehyde-thiamin diphosphate anion → 2-Succinyl-6-hydroxy-2,4-cyclohexadiene-1-carboxylate + Pyruvate + Thiamine diphosphate  (cytosol)
   Genes: WP_084355598.1

63. O-succinylbenzoate-CoA synthase, EC 4.2.1.113
   2-Succinyl-6-hydroxy-2,4-cyclohexadiene-1-carboxylate → H2O + O-Succinylbenzoate  (cytosol)
   Genes: WP_084355279.1

64. O-succinylbenzoate-CoA ligase, EC 6.2.1.26
   ATP + Coenzyme A + O-Succinylbenzoate → AMP + Diphosphate + O-Succinylbenzoyl-CoA  (cytosol)
   Genes: WP_067943923.1

65. Naphthoate synthase, EC 4.1.3.36
   O-Succinylbenzoyl-CoA → Coenzyme A + 1,4-Dihydroxy-2-naphthoate  (cytosol)
   Genes: WP_067940339.1

66. 1,4-dihydroxy-2-naphthoate octaprenyltransferase
   1,4-Dihydroxy-2-naphthoate + All-trans-Octaprenyl diphosphate → 2-Demethylmenaquinone 8 + CO2 + H+ + Diphosphate  (cytosol)
   Genes: WP_067940351.1

67. Thiamin pyrophosphatase, EC 3.6.1.15
   H2O + Thiamine diphosphate → H+ + Phosphate + Thiamin monophosphate  (cytosol)
   Genes: WP_067941283.1

68. Hydroxymethylpyrimidine kinase (ATP), EC 2.7.1.49
   4-Amino-5-hydroxymethyl-2-methylpyrimidine + ATP → 4-Amino-2-methyl-5-phosphomethylpyrimidine + ADP + H+  (cytosol)
   Genes: WP_067941306.1 or WP_067943365.1

69. Phosphomethylpyrimidine kinase, EC 2.7.4.7
   4-Amino-2-methyl-5-phosphomethylpyrimidine + ATP → 2-Methyl-4-amino-5-hydroxymethylpyrimidine diphosphate + ADP  (cytosol)
   Genes: WP_067941306.1 or WP_067943365.1

70. 2-Methyl-4-amino-5-hydroxymethylpyrimidine diphosphatase
   2-Methyl-4-amino-5-hydroxymethylpyrimidine diphosphate + H2O → 4-Amino-2-methyl-5-phosphomethylpyrimidine + H+ + Phosphate  (cytosol)
   Genes: WP_067941283.1

71. Isochorismate synthase, EC 5.4.4.2
   Chorismate ⇌ Isochorismate  (cytosol)
   Genes: WP_084355277.1

72. Isopentenyl-diphosphate D-isomerase, EC 5.3.3.2
   Isopentenyl diphosphate ⇌ Dimethylallyl diphosphate  (cytosol)
   Genes: WP_067942589.1

73. Dimethylallyltranstransferase, EC 2.5.1.1
   Dimethylallyl diphosphate + Isopentenyl diphosphate → Geranyl diphosphate + Diphosphate  (cytosol)
   Genes: WP_067939745.1

74. Geranyltranstransferase, EC 2.5.1.10
   Geranyl diphosphate + Isopentenyl diphosphate → Farnesyl diphosphate + Diphosphate  (cytosol)
   Genes: WP_067939745.1 or WP_067940633.1

75. Octaprenyl pyrophosphate synthase, EC 2.5.1.90
   Farnesyl diphosphate + 5 Isopentenyl diphosphate → All-trans-Octaprenyl diphosphate + 5 Diphosphate  (cytosol)
   Genes: WP_067939745.1

76. 3-methyl-2-oxobutanoate hydroxymethyltransferase, EC 2.1.2.11
   3-Methyl-2-oxobutanoate + H2O + 5,10-Methylenetetrahydrofolate → 2-Dehydropantoate + 5,6,7,8-Tetrahydrofolate  (cytosol)
   Genes: WP_084355501.1

77. 2-dehydropantoate 2-reductase, EC 1.1.1.169
   2-Dehydropantoate + H+ + Nicotinamide adenine dinucleotide phosphate - reduced → Nicotinamide adenine dinucleotide phosphate + (R)-Pantoate  (cytosol)
   Genes: WP_067942684.1 or WP_067943806.1

78. NAD diphosphatase, EC 3.6.1.9
   H2O + Nicotinamide adenine dinucleotide → AMP + 2 H+ + NMN  (cytosol)
   Genes: WP_084355234.1 or WP_084355243.1

79. NMN nucleosidase, EC 3.2.2.14
   H2O + NMN → H+ + Nicotinamide + Alpha-D-Ribose 5-phosphate  (cytosol)

80. Nicotinamidase, EC 3.5.1.19
   H2O + Nicotinamide → Nicotinate + Ammonium  (cytosol)
   Genes: WP_067940772.1

81. Nicotinic acid mononucleotide pyrophosphorylase, EC 6.3.4.21
   ATP + H2O + Nicotinate + 5-Phospho-alpha-D-ribose 1-diphosphate → ADP + Nicotinate D-ribonucleotide + Phosphate + Diphosphate  (cytosol)
   Genes: WP_067938875.1

82. NAD kinase, EC 2.7.1.23
   ATP + Nicotinamide adenine dinucleotide → ADP + H+ + Nicotinamide adenine dinucleotide phosphate  (cytosol)
   Genes: WP_067944291.1

83. Ribosylnicotinamide kinase, EC 2.7.1.22
   ATP + N Ribosylnicotinamide C11H15N2O5 → ADP + H+ + NMN  (cytosol)
   Genes: WP_067943157.1

84. D-alanine transaminase
   D-Alanine + Pyridoxal 5'-phosphate → Pyridoxamine 5'-phosphate + Pyruvate  (cytosol)

85. Hypothetical enyme, EC 3.1.3.74
   H2O + Pyridoxamine 5'-phosphate → Phosphate + Pyridoxamine  (cytosol)
   Genes: WP_067942509.1

86. Pyridoxamine kinase, EC 2.7.1.35
   ATP + Pyridoxamine → ADP + H+ + Pyridoxamine 5'-phosphate  (cytosol)

87. Pyridoxamine 5'-phosphate oxidase, EC 1.4.3.5
   H2O + O2 + Pyridoxamine 5'-phosphate → Hydrogen peroxide + Ammonium + Pyridoxal 5'-phosphate  (cytosol)
   Genes: WP_084355676.1

Subsystem: Cofactor and Prosthetic Group Biosynthesis